KBase model GCF_000013565.1: Pyrimidine metabolism
Organism: Jannaschia sp. CCS1
47 reactions and 39 genes.
The model file names no subsystems; reactions are grouped by the subsystem or pathway that their identifiers have in BiGG, VMH, KEGG or MetaCyc, so a group may be only a fragment of its pathway.

1. ATP:CMP phosphotransferase (rxn00364_c0), EC 2.7.4.14, 2.7.4.25
   ATP + CMP + H+ ⇌ ADP + CDP  (cytosol)
   Genes: JANN_RS03625

2. ATP:CDP phosphotransferase (rxn00409_c0), EC 2.7.4.6
   ATP + CDP ⇌ ADP + CTP  (cytosol)
   Genes: JANN_RS09240

3. UTP:ammonia ligase(ADP-forming) (rxn00410_c0), EC 6.3.4.2
   ATP + NH3 + UTP ⇌ ADP + Phosphate + CTP + 2 H+  (cytosol)
   Genes: JANN_RS16120

4. CTP aminohydrolase (rxn00407_c0), EC 3.5.4.13
   H2O + CTP + H+ → NH3 + UTP  (cytosol)
   Genes: JANN_RS09030

5. UTP:L-glutamine amido-ligase (ADP-forming) (rxn00412_c0), EC 6.3.4.2
   H2O + ATP + L-Glutamine + UTP → ADP + Phosphate + L-Glutamate + CTP + 2 H+  (cytosol)
   Genes: JANN_RS16120

6. 2'-Deoxyuridine 5'-triphosphate:oxydized-thioredoxin 2'-oxidoreductase (rxn05235_c0), EC 1.17.4.2
   CTP + trdrd → H2O + dCTP + trdox  (cytosol)

7. ATP:dCDP phosphotransferase (rxn01673_c0), EC 2.7.4.6
   ATP + dCDP ⇌ ADP + dCTP  (cytosol)
   Genes: JANN_RS09240

8. dCTP aminohydrolase (rxn01672_c0), EC 3.5.4.13
   H2O + H+ + dCTP → NH3 + dUTP  (cytosol)
   Genes: JANN_RS09030

9. ATP:dUDP phosphotransferase (rxn01678_c0), EC 2.7.4.6
   ATP + dUDP ⇌ ADP + dUTP  (cytosol)
   Genes: JANN_RS09240

10. dUTP nucleotidohydrolase (rxn01519_c0), EC 3.6.1.19, 3.6.1.23
   H2O + dUTP → PPi + 2 H+ + dUMP  (cytosol)
   Genes: JANN_RS04625

11. ATP:deoxyuridine 5'-phosphotransferase (rxn01518_c0), EC 2.7.1.21
   ATP + Deoxyuridine ⇌ ADP + H+ + dUMP  (cytosol)
   Genes: JANN_RS16845

12. 2'-Deoxyuridine 5'-monophosphate phosphohydrolase (rxn01521_c0), EC 3.1.3.5
   H2O + dUMP → Phosphate + Deoxyuridine  (cytosol)
   Genes: JANN_RS15005 or JANN_RS05420

13. deoxyuridine:orthophosphate 2-deoxy-D-ribosyltransferase (rxn01799_c0), EC 2.4.2.1, 2.4.2.23, 2.4.2.3
   Phosphate + Deoxyuridine ⇌ Uracil + deoxyribose-1-phosphate  (cytosol)
   Genes: JANN_RS03255 and JANN_RS04060

14. uracil hydro-lyase (adding D-ribose 5-phosphate;pseudouridine-5'-phosphate-forming) (rxn00776_c0), EC 3.2.-.-, 4.2.1.70
   Uracil + ribose-5-phosphate → H2O + Pseudouridine 5'-phosphate  (cytosol)
   Genes: (JANN_RS20490 and JANN_RS17545) or (JANN_RS20435 and JANN_RS03165 and JANN_RS17235 and JANN_RS08535)

15. UMP:diphosphate phospho-alpha-D-ribosyltransferase (rxn00711_c0), EC 2.4.2.9
   Uracil + PRPP → PPi + H+ + UMP  (cytosol)
   Genes: JANN_RS15120

16. Uridine 5'-monophosphate phosphohydrolase (rxn00708_c0), EC 3.1.3.5
   H2O + UMP → Phosphate + Uridine  (cytosol)
   Genes: JANN_RS15005

17. ATP:UMP phosphotransferase (rxn00119_c0), EC 2.7.4.14, 2.7.4.22, 2.7.4.4
   ATP + H+ + UMP → ADP + UDP  (cytosol)

18. 5,6-Dihydrouracil:NADP+ oxidoreductase (rxn00720_c0), EC 1.3.1.2
   NADP + Hydrouracil ⇌ NADPH + H+ + Uracil  (cytosol)
   Genes: JANN_RS13745

19. thymidine:phosphate deoxy-alpha-D-ribosyltransferase (rxn01146_c0), EC 2.4.2.2, 2.4.2.4
   Phosphate + Thymidine ⇌ Thymine + deoxyribose-1-phosphate  (cytosol)
   Genes: JANN_RS15135

20. 5,6-Dihydrothymine:NADP+ oxidoreductase (rxn01028_c0), EC 1.3.1.2
   NADP + Dihydrothymine ⇌ NADPH + H+ + Thymine  (cytosol)
   Genes: JANN_RS13745

21. 5,10-Methylenetetrahydrofolate:dUMP C-methyltransferase (rxn01520_c0), EC 2.1.1.45
   5-10-Methylenetetrahydrofolate + dUMP → dTMP + Dihydrofolate  (cytosol)

22. Thymidylate 5'-phosphohydrolase (rxn01145_c0), EC 3.1.3.35, 3.1.3.5
   H2O + dTMP → Phosphate + Thymidine  (cytosol)
   Genes: JANN_RS15005

23. ATP:thymidine 5'-phosphotransferase (rxn01143_c0), EC 2.7.1.21
   ATP + Thymidine ⇌ ADP + H+ + dTMP  (cytosol)
   Genes: JANN_RS16845

24. ATP:dTMP phosphotransferase (rxn01513_c0), EC 2.7.4.12, 2.7.4.13, 2.7.4.9
   ATP + H+ + dTMP ⇌ ADP + dTDP  (cytosol)
   Genes: JANN_RS06500

25. ATP:dTDP phosphotransferase (rxn01512_c0), EC 2.7.4.6
   ATP + dTDP ⇌ ADP + TTP  (cytosol)
   Genes: JANN_RS09240

26. NADPH:oxidized-thioredoxin oxidoreductase (rxn05289_c0), EC 1.6.4.5, 1.8.1.9
   NADPH + H+ + trdox ⇌ NADP + trdrd  (cytosol)
   Genes: JANN_RS11415 and JANN_RS10435 and JANN_RS16915 and JANN_RS06635

27. ATP:UDP phosphotransferase (rxn00117_c0), EC 2.7.4.6
   ATP + UDP ⇌ ADP + UTP  (cytosol)
   Genes: JANN_RS09240

28. ATP:dCMP phosphotransferase (rxn01219_c0), EC 2.7.4.14, 2.7.4.25
   ATP + H+ + dCMP ⇌ ADP + dCDP  (cytosol)
   Genes: JANN_RS03625

29. 2'-Deoxycytidine 5'-monophosphate phosphohydrolase (rxn01218_c0), EC 3.1.3.-, 3.1.3.5
   H2O + dCMP → Phosphate + Deoxycytidine  (cytosol)
   Genes: JANN_RS15005

30. Deoxycytidine aminohydrolase (rxn01800_c0), EC 3.5.4.14, 3.5.4.5
   H2O + H+ + Deoxycytidine → NH3 + Deoxyuridine  (cytosol)
   Genes: JANN_RS15140

31. Cytosine aminohydrolase (rxn00717_c0), EC 3.5.4.1
   H2O + H+ + Cytosine → NH3 + Uracil  (cytosol)
   Genes: JANN_RS06630

32. Orotidine-5'-phosphate:diphosphate phospho-alpha-D-ribosyl-transferase (rxn01362_c0), EC 2.4.2.10
   PRPP + Orotate → PPi + H+ + Orotidylic acid  (cytosol)
   Genes: JANN_RS08825

33. orotidine-5'-phosphate carboxy-lyase (UMP-forming) (rxn00710_c0), EC 4.1.1.23
   H+ + Orotidylic acid → CO2 + UMP  (cytosol)
   Genes: JANN_RS20245

34. (S)-Dihydroorotate amidohydrolase (rxn01465_c0), EC 3.5.2.3
   H2O + S-Dihydroorotate ⇌ H+ + N-Carbamoyl-L-aspartate  (cytosol)
   Genes: JANN_RS08830 and JANN_RS19785 and JANN_RS20965

35. 2',3'-Cyclic CMP 3'-nucleotidohydrolase (rxn02762_c0), EC 3.1.4.16
   H2O + 2',3'-Cyclic CMP → H+ + 3'-CMP  (cytosol)
   Genes: JANN_RS19585

36. Cytidine-5'-monophosphate phosphohydrolase (rxn00363_c0), EC 3.1.3.5, 3.1.3.91
   H2O + CMP → Phosphate + Cytidine  (cytosol)
   Genes: JANN_RS15005

37. ITP:cytidine 5'-phosphotransferase (rxn00707_c0), EC 2.7.1.48
   ITP + Cytidine ⇌ CMP + H+ + IDP  (cytosol)
   Genes: JANN_RS03625

38. Cytidine aminohydrolase (rxn01368_c0), EC 3.5.4.5
   H2O + H+ + Cytidine → NH3 + Uridine  (cytosol)
   Genes: JANN_RS15140

39. 2',3'-Cyclic UMP 3'-nucleotidohydrolase (rxn02522_c0), EC 3.1.4.16
   H2O + 2',3'-Cyclic UMP → H+ + 3'-UMP  (cytosol)
   Genes: JANN_RS19585

40. 5-Methylcytosine aminohydrolase (rxn01025_c0), EC 3.5.4.1
   H2O + H+ + 5-Methylcytosine → NH3 + Thymine  (cytosol)
   Genes: JANN_RS06630

41. P1,P4-bis(5'-uridyl)-tetraphosphate uridylohydrolase (rxn00714_c0), EC 3.6.1.17
   H2O + UppppU → UTP + H+ + UMP  (cytosol)
   Genes: JANN_RS08505

42. hydrogen-carbonate:L-glutamine amido-ligase (ADP-forming, carbamate-phosphorylating) (rxn00414_c0), EC 6.3.5.5
   H2O + 2 ATP + L-Glutamine + H2CO3 → 2 ADP + Phosphate + L-Glutamate + 2 H+ + Carbamoylphosphate  (cytosol)
   Genes: JANN_RS05395 and JANN_RS06340

43. Carbamoyl-phosphate:L-aspartate carbamoyltransferase (rxn01018_c0), EC 2.1.3.2
   L-Aspartate + Carbamoylphosphate → Phosphate + H+ + N-Carbamoyl-L-aspartate  (cytosol)
   Genes: JANN_RS19770

44. 5,6-Dihydrouracil amidohydrolase (rxn01626_c0), EC 3.5.2.2
   H2O + Hydrouracil → H+ + 3-Ureidopropanoate  (cytosol)
   Genes: JANN_RS13710 and JANN_RS07540

45. N-Carbamoyl-beta-alanine amidohydrolase (rxn00654_c0), EC 3.5.1.6
   H2O + 2 H+ + 3-Ureidopropanoate → CO2 + NH3 + beta-Alanine  (cytosol)
   Genes: JANN_RS13720

46. 5,6-Dihydrothymine amidohydrolase (rxn02190_c0), EC 3.5.2.2
   H2O + Dihydrothymine → H+ + 3-Ureidoisobutyrate  (cytosol)
   Genes: JANN_RS13710 and JANN_RS07540

47. 3-Ureidoisobutyrate amidohydrolase (rxn03188_c0), EC 3.5.1.6
   H2O + 2 H+ + 3-Ureidoisobutyrate → CO2 + NH3 + 3-Aminoisobutanoate  (cytosol)
   Genes: JANN_RS13720

Genes: JANN_RS03625, JANN_RS09240, JANN_RS13720, JANN_RS15005, JANN_RS20245, JANN_RS06630, JANN_RS08825, JANN_RS08830, JANN_RS19785, JANN_RS20965, JANN_RS19585, JANN_RS15135, JANN_RS16845, JANN_RS20490, JANN_RS17545, JANN_RS20435, JANN_RS03165, JANN_RS17235, JANN_RS08535, JANN_RS15120, JANN_RS16120, JANN_RS19770, JANN_RS08505, JANN_RS09030, JANN_RS05395, JANN_RS06340, JANN_RS15140, JANN_RS13710, JANN_RS07540, JANN_RS13745, JANN_RS05420, JANN_RS03255, JANN_RS04060, JANN_RS04625, JANN_RS06500, JANN_RS11415, JANN_RS10435, JANN_RS16915, JANN_RS06635